Vitamin B6 metabolism - Halopiger xanaduensis
KEGG pathway hxa00750
Organism: Halopiger xanaduensis (Prokaryotes > Archaea > Methanobacteriota > Halopiger)
The steps and any description are KEGG's general ones. This genome's genes are matched to them by orthology.
Class: Metabolism > Metabolism of cofactors and vitamins

## Reactions
  D-Ribose 5-phosphate + D-Glyceraldehyde 3-phosphate + L-Glutamine => Pyridoxal phosphate. D-Ribose 5-phosphate + D-Glyceraldehyde 3-phosphate + L-Glutamine <=> Pyridoxal phosphate + L-Glutamate + 3 H2O + Orthophosphate (R10089, EC 4.3.3.6). Catalysed by pyridoxal 5'-phosphate synthase pdxS subunit: Halxa_2073; pyridoxal 5'-phosphate synthase pdxT subunit: Halxa_3427.
  O-Phospho-4-hydroxy-L-threonine => 4-Hydroxy-L-threonine. O-Phospho-4-hydroxy-L-threonine + H2O <=> 4-Hydroxy-L-threonine + Orthophosphate (R05086, EC 4.2.3.1). Catalysed by threonine synthase: Halxa_1384, Halxa_2009, Halxa_2185, Halxa_2473.
  Pyridoxine <=> Pyridoxal. Pyridoxine + NADP+ <=> Pyridoxal + NADPH + H+ (R01708, EC 1.1.1.65). Catalysed by pyridoxine 4-dehydrogenase: Halxa_1796.

## Modules complete in this genome
  Pyridoxal phosphate biosynthesis, R5P + glyceraldehyde-3P + glutamine => pyridoxal-P (M00916)
